Efferocytosis - Methylovirgula ligni
KEGG pathway mlg04148
Organism: Methylovirgula ligni (Prokaryotes > Bacteria > Alphaproteobacteria > Methylovirgula)
Genes are placed on KEGG's reference pathway by orthology. The organism may not use every step.
Class: Cellular Processes > Transport and catabolism

Genes
CWB41_02365: ornithine decarboxylase [K01581; EC 4.1.1.17]
petA (CWB41_04485): ubiquinol-cytochrome c reductase iron-sulfur subunit [K00411; EC 7.1.1.8]
